DUMP biosynthesis in Photorhabdus hindustanensis

Class: Pyrimidine metabolism. Proteins placed by automatic annotation (unreviewed entries).

Sub-pathway: dUMP from dCTP (dUTP route)
Step 1 of 2: dCTP deaminase (EC 3.5.4.13). Genes: dcd (C6H66_21320, A0A0A0CK76)
  dCTP + H2O + H(+) = dUTP + NH4(+) [RHEA:22680]
Step 2 of 2: dUTP diphosphatase (EC 3.6.1.23). Genes: dut (C6H66_02695, A0A2S8Q8H4)
  dUTP + H2O = dUMP + diphosphate + H(+) [RHEA:10248]
